Lipids in Roseivivax lentus DSM 29430
Subsystem of EMBL GEMs Roseivivax lentus DSM 29430, a genome-scale metabolic model of Roseivivax lentus DSM 29430. It holds 6 reactions and 3 genes.
The model file names no subsystems; reactions are grouped by the subsystem or pathway that their identifiers have in BiGG, VMH, KEGG or MetaCyc, so a group may be only a fragment of its pathway.

reaction | equation | compartment | EC | gene rule | PMID
Acetyl CoA C acyltransferase  decanoyl CoA | Acetyl-CoA + Decanoyl CoA <-> 3-Oxododecanoyl-CoA + Coenzyme A | cytosol | 2.3.1.16 | - | -
Acetyl CoA C acyltransferase  dodecanoyl CoA | Acetyl-CoA + Dodecanoyl CoA n C120CoA <-> 3-Oxotetradecanoyl-CoA + Coenzyme A | cytosol | - | - | -
Acyl CoA dehydrogenase  2 methylbutnoyl CoA | O2 + 2 2-Methylbutanoyl-CoA -> 2 H2O + 2 Trans-2-Methylbut-2-enoyl-CoA | cytosol | 1.3.99.2 | WP_076448050.1 | -
Acyl CoA dehydrogenase  decanoyl CoA | Nicotinamide adenine dinucleotide + Decanoyl CoA <-> Trans-Dec-2-enoyl-CoA + H+ + Nicotinamide adenine dinucleotide - reduced | cytosol | 1.1.1, 1.3.99.3 | WP_076448050.1 | -
Acyl CoA dehydrogenase  dodecanoyl CoA | Nicotinamide adenine dinucleotide + Dodecanoyl CoA n C120CoA <-> H+ + Nicotinamide adenine dinucleotide - reduced + Trans Dodec 2 enoyl CoA | cytosol | - | WP_076448050.1 | -
B-ketoacyl synthetase (n-C14:0) | Acetyl-CoA + 17 H+ + 6 Malonyl-CoA + 12 Nicotinamide adenine dinucleotide phosphate - reduced -> 6 CO2 + 7 Coenzyme A + 5 H2O + 12 Nicotinamide adenine dinucleotide phosphate + Tetradecanoate (n-C14:0) | cytosol | 2.3.1.41 | WP_076446134.1 and WP_076448022.1 | -